Organism: Sulfuriroseicoccus oceanibius. Proteins placed by automatic annotation (unreviewed entries).

Other members. Genes: lspA (G3M56_010590, A0A6B3L7E3)

Pathway: lipoprotein biosynthesis (signal peptide cleavage) (protein modification) in Sulfuriroseicoccus oceanibius.
